Organism: Beta vulgaris subsp. vulgaris
Source: MapMan bin assignment (MapMan store resource 534)

Genes assigned to this bin (1):
- bv7_169220_jhft

MapMan bin: Protein biosynthesis > translation initiation > Pre-Initiation Complex (PIC) module > eIF2 Met-tRNA binding factor activity > eIF2B GDP recycling complex > component eIF2B-alpha
Identifier: 17.3.1.2.4.1
Parent bin: Protein biosynthesis > translation initiation > Pre-Initiation Complex (PIC) module > eIF2 Met-tRNA binding factor activity > eIF2B GDP recycling complex
